One subsystem of EMBL GEMs Moraxella caviae CCUG 355, a genome-scale metabolic model of Moraxella caviae CCUG 355: 16 reactions and 3 genes.
The model file names no subsystems; reactions are grouped by the subsystem or pathway that their identifiers have in BiGG, VMH, KEGG or MetaCyc, so a group may be only a fragment of its pathway.

reaction | equation | compartment | EC | gene rule | PMID
3,4DHBZt2 | 3,4-Dihydroxybenzoate [extracellular space] <=> 3,4-Dihydroxybenzoate [periplasm] | several | - | WP_078277419.1 | -
4-Hydroxybenzoate transport (extracellular) | 4-Hydroxybenzoate [extracellular space] <=> 4-Hydroxybenzoate [periplasm] | several | - | WP_078276754.1 | -
Arsenate transporter (extracellular to periplasm) | Arsenate [extracellular space] <=> Arsenate [periplasm] | several | - | WP_078276754.1 | -
Butanol transport via diffusion (extracellular to periplasm) | Butanol [extracellular space] <=> Butanol [periplasm] | several | - | WP_078276754.1 | -
Benzoate transport via diffusion (extracellular to periplasm) | Benzoate [extracellular space] <=> Benzoate [periplasm] | several | - | WP_078276754.1 | -
Catechol transport via diffusion  extracellular to periplasm | Catechol [extracellular space] <=> Catechol [periplasm] | several | - | - | -
CHOLS LPAREN ex RPAREN | Choline sulfate [extracellular space] <=> Choline sulfate [periplasm] | several | - | WP_078277411.1 | -
Cromate transport via diffusion (extracellular to periplasm) | Chromate [extracellular space] <=> Chromate [periplasm] | several | - | WP_078276754.1 | -
Fe-enterobactin transport via ton system (extracellular) | Fe-enterobactin [extracellular space] + H+ [periplasm] => H+ [cytosol] + Fe-enterobactin [periplasm] | several | - | - | -
Guanine transport via diffusion (extracellular to periplasm) | Guanine [extracellular space] <=> Guanine [periplasm] | several | - | WP_078276754.1 | -
Oxalate:Formate antiporter (extracellular to periplasm) | Oxalate [extracellular space] <=> Oxalate [periplasm] | several | - | WP_078276754.1 | -
Protoheme transport irreversible out via diffusion (periplasm to extracellular) | Protoheme [periplasm] => Protoheme [extracellular space] | several | - | - | -
Salmochelin S4 Fe III transport via ton system extracellular | H+ [periplasm] + Salmochelin-S4-Fe-III [extracellular space] => H+ [cytosol] + Salmochelin-S4-Fe-III [periplasm] | several | - | - | -
Toluene  outer membrane porin transport | Toluene [extracellular space] <=> Toluene [periplasm] | several | - | WP_078276754.1 | -
Vanillin transport via diffusion  extracellular to periplasm | Vanillin [extracellular space] <=> Vanillin [periplasm] | several | - | - | -
Vanillate transport via diffusion  extracellular to periplasm | Vanillate [extracellular space] <=> Vanillate [periplasm] | several | - | - | -

Genes: WP_078277419.1, WP_078276754.1, WP_078277411.1

Subsystem: Transport, Outer Membrane